Benzoate degradation in unclassified Clostridiales 2 (metagenomic species pangenome msp_1858)
Subsystem of Gut microbiome atlas model msp_1858, a genome-scale metabolic model of unclassified Clostridiales 2 (metagenomic species pangenome msp_1858). It holds 6 reactions.
The model file names no subsystems; reactions are grouped by the subsystem or pathway that their identifiers have in BiGG, VMH, KEGG or MetaCyc, so a group may be only a fragment of its pathway.

reaction | equation | compartment | EC | gene rule | PMID
4-hydroxybenzoate,NADH:oxygen oxidoreductase (3-hydroxylating) | NADPH + O2 + H+ + 4-Hydroxybenzoate => H2O + NADP + Protocatechuate | cytosol | 1.14.13.2, 1.14.13.33 | - | -
Protocatechuate:oxygen 3,4-oxidoreductase (decyclizing) | O2 + Protocatechuate => 2 H+ + 3-Carboxy-cis,cis-muconate | cytosol | 1.13.11.3 | - | -
2-Carboxy-2,5-dihydro-5-oxofuran-2-acetate lyase (decyclizing) | 4-Carboxymuconolactone <=> H+ + 3-Carboxy-cis,cis-muconate | cytosol | 5.5.1.2 | - | -
4-Carboxymuconolactone carboxy-lyase | H+ + 4-Carboxymuconolactone <=> CO2 + 3-oxoadipate-enol-lactone | cytosol | 4.1.1.44 | - | -
4-Carboxymethylbut-3-en-4-olide enol-lactonohydrolase | H2O + 3-oxoadipate-enol-lactone => H+ + 3-Oxoadipate | cytosol | 3.1.1.24 | - | -
Succinyl-CoA:3-oxoadipate CoA-transferase | Succinyl-CoA + 3-Oxoadipate <=> Succinate + 3-Oxoadipyl-CoA | cytosol | 2.8.3.6 | - | -